L-arginine biosynthesis in Aspergillus brasiliensis CBS 101740

Class: Amino-acid biosynthesis. Proteins placed by automatic annotation (unreviewed entries).

Sub-pathway: L-arginine from L-ornithine and carbamoyl phosphate
Step 3 of 3: argininosuccinate lyase (EC 4.3.2.1). Genes: ASPBRDRAFT_52834 (A0A1L9UTC5)
  2-(N(omega)-L-arginino)succinate = fumarate + L-arginine [RHEA:24020]

Sub-pathway: N(2)-acetyl-L-ornithine from L-glutamate
Step 1 of 4: amino-acid N-acetyltransferase (EC 2.3.1.1). Genes: ASPBRDRAFT_184790 (A0A1L9U935)
  L-glutamate + acetyl-CoA = N-acetyl-L-glutamate + CoA + H(+) [RHEA:24292]
Step 1 of 4: amino-acid N-acetyltransferase (EC 2.3.1.1); glutamate N-acetyltransferase (EC 2.3.1.35). Genes: ASPBRDRAFT_46762 (A0A1L9UA52)
  L-glutamate + acetyl-CoA = N-acetyl-L-glutamate + CoA + H(+) [RHEA:24292]
  N(2)-acetyl-L-ornithine + L-glutamate = N-acetyl-L-glutamate + L-ornithine [RHEA:15349]
Step 2 of 4: acetylglutamate kinase (EC 2.7.2.8). Genes: ASPBRDRAFT_56208 (A0A1L9UFH0)
  N-acetyl-L-glutamate + ATP = N-acetyl-L-glutamyl 5-phosphate + ADP [RHEA:14629]

Not placed at a step:
Other members. Genes: ASPBRDRAFT_59625 (A0A1L9U4B2), ASPBRDRAFT_131847 (A0A1L9UBG5), ASPBRDRAFT_46323 (A0A1L9UBH9), ASPBRDRAFT_130155 (A0A1L9UEC6)
